Ube2v1
Organism: Mus musculus (translated from human by orthology)
Identifier: Q9CZY3
Protein name: Ubiquitin-conjugating enzyme E2 variant 1

Regulation collected from pathway and interaction resources:
- Ube2n (Ubiquitin-conjugating enzyme E2 N) activates Ube2v1 [BioGRID, DIP, HINT, HPRD, InnateDB, IntAct, Lit-BM-17, Macrophage, SIGNOR, SPIKE, Wang; PMID 29662619, 22367539, 11057907, 15147900, 16129784, 16215985, 16307917, 17709375, 18029035, 18082144, 18678647, 20613989, 25260751, 29537486, 31634471, 32659264, 33961781, 10089880, 21460221, 24145445, 26101372, 19549727, 25548215, 15492226, 1551980, 20551964]
- Traf6 (TNF receptor-associated factor 6) activates Ube2v1 [HINT, Wang; PMID 11057907, 15125833, 15327770, 17135271, 18710948, 19675569, 19713527, 20501938, 23885119, 24610907, 29537486]
- Signalling regulators without a cited paper, each activates Ube2v1: Npr2 [PhosphoNetworks, Wang]; Rps6ka2 [Wang]
- Binding partners, no direction known: Rnf111 [HINT, Lit-BM-17; PMID 25260751, 19549727]; Trim32 [HINT, HuRI, IntAct, Lit-BM-17, SPIKE; PMID 21143188, 19549727, 32296183]; Ubqln1 [HuRI, IntAct; PMID 25416956, 32296183, 32814053]; Xiap [HINT, IntAct, Lit-BM-17, SPIKE; PMID 25260751, 19549727]; Znrf1 [Lit-BM-17, SPIKE; PMID 19549727]